Inorganic Ion Transport and Metabolism in Methanocella conradii HZ254
Subsystem of KBase model GCF_000251105.1, a genome-scale metabolic model of Methanocella conradii HZ254. It holds 7 reactions and 15 genes.
The model file names no subsystems; reactions are grouped by the subsystem or pathway that their identifiers have in BiGG, VMH, KEGG or MetaCyc, so a group may be only a fragment of its pathway.

1. Cadmium-translocating P-type ATPase (rxn05516_c0), EC 3.6.3.3, 3.6.3.46, 3.A.3.-.-
   H2O [cytosol] + ATP [cytosol] + Cd2+ [cytosol] → ADP [cytosol] + Phosphate [cytosol] + H+ [cytosol] + Cd2+ [extracellular space]
   Genes: MTC_RS10875 and MTC_RS12055 and MTC_RS01095 and MTC_RS11045 and MTC_RS08065

2. iron (II) transport via ABC system (rxn05555_c0)
   H2O [cytosol] + ATP [cytosol] + Fe2+ [extracellular space] → ADP [cytosol] + Phosphate [cytosol] + H+ [cytosol] + Fe2+ [cytosol]
   Genes: feoB [MTC_RS00015]

3. phosphate-transporting ATPase (rxn05145_c0), EC 3.6.3.27, 3.A.1.7.-, 7.3.2.1
   H2O [cytosol] + ATP [cytosol] + Phosphate [extracellular space] ⇌ ADP [cytosol] + 2 Phosphate [cytosol] + H+ [cytosol]
   Genes: pstA [MTC_RS09820] and MTC_RS09830 and pstC [MTC_RS09825] and pstB [MTC_RS09815]

4. zinc transport via ABC system (rxn05150_c0), EC 3.A.1.15.-, 7.2.2.s
   H2O [cytosol] + ATP [cytosol] + Zn2+ [extracellular space] → ADP [cytosol] + Phosphate [cytosol] + Zn2+ [cytosol] + H+ [cytosol]
   Genes: MTC_RS08350 and MTC_RS08345

5. K(+)-importing ATPase (rxn10168_c0), EC 3.6.3.10, 3.6.3.12, 7.2.2.d
   H2O [cytosol] + ATP [cytosol] + K+ [extracellular space] → ADP [cytosol] + Phosphate [cytosol] + H+ [cytosol] + K+ [cytosol]
   Genes: kdpB [MTC_RS12180] or kdpA [MTC_RS12185] or kdpC [MTC_RS12175]

6. ATP phosphohydrolase (ferric-ion-transporting) (rxn05195_c0), EC 3.6.3.30, 7.2.2.e
   H2O [cytosol] + ATP [cytosol] + fe3 [extracellular space] → ADP [cytosol] + Phosphate [cytosol] + H+ [cytosol] + fe3 [cytosol]

7. Mercury (Hg+2) ABC transporter (rxn10343_c0)
   H2O [cytosol] + ATP [cytosol] + Hg2+ [cytosol] → ADP [cytosol] + Phosphate [cytosol] + H+ [cytosol] + Hg2+ [extracellular space]
   Genes: MTC_RS10875 and MTC_RS12055 and MTC_RS01095 and MTC_RS11045 and MTC_RS08065